L-serine biosynthesis I

Organism: Zea mays Tzi8
Source: MaizeGDB_E2P2_Tzi8 E2P2 pathway table (computationally predicted pathway/genome database)

Reactions in order:
1. 3-phospho-D-glycerate + NAD+ <=> H+ + 3-phosphooxypyruvate + NADH (EC 1.1.1.95; PGLYCDEHYDROG-RXN)
   enzyme: phosphoglycerate dehydrogenase, encoded by Zm00042ab041690, Zm00042ab069620, Zm00042ab099600, Zm00042ab407200, Zm00042ab453290
2. L-glutamate + 3-phosphooxypyruvate <=> O-phospho-L-serine + 2-oxoglutarate (EC 2.6.1.52; PSERTRANSAM-RXN)
   enzyme: phosphoserine transaminase, encoded by Zm00042ab004930
3. O-phospho-L-serine + H2O => L-serine + phosphate (EC 3.1.3.3; RXN0-5114; location: periplasm (sensu Gram-negative Bacteria), cytosol)
   enzyme: phosphoserine phosphatase, encoded by Zm00042ab032160, Zm00042ab038090, Zm00042ab039080, Zm00042ab171560, Zm00042ab296330, Zm00042ab371270, Zm00042ab396500, Zm00042ab438170

Genes (14): Zm00042ab041690, Zm00042ab069620, Zm00042ab099600, Zm00042ab407200, Zm00042ab453290, Zm00042ab004930, Zm00042ab032160, Zm00042ab038090, Zm00042ab039080, Zm00042ab171560, Zm00042ab296330, Zm00042ab371270, Zm00042ab396500, Zm00042ab438170

Identifier: SERSYN-PWY
Pathway class: L-serine Biosynthesis
Linked pathways: 3-phospho-D-glycerate -> glycolysis I (from glucose 6-phosphate); L-serine -> L-tryptophan biosynthesis -> glycine biosynthesis I -> L-cysteine biosynthesis I; 3-phospho-D-glycerate -> Glycolysis
Evidence in the reference record: experimental

Summary (from the reference record of this pathway):
Serine biosynthesis in plants proceeds by two pathways, the so called phosphorylated pathway and the glycolate pathway. In the phosphorylated pathway (depicted here), serine is derived from 3-phosphoglycerate, an intermediate of glycolysis. This pathway also operates in bacteria, yeast, and animals. In the glycolate pathway, which is part of photorespiration (photorespiration), serine is derived from glycolate via glycine. The glycolate pathway dominates in the photosynthetic tissues. Most of the serine produced in this pathway continues with the photorespiration pathway and is returned to Calvin cycle via hydroxypyruvate and glycerate. The phosphorylated pathway is thought to contribute to serine biosynthesis in the dark and in non-photosynthetic tissues. Genes of the phosphorylated pathway are upregulated by high salinity, flood and cold. It indicates that the phosphorylated pathway is also important in supplying serine under environmental stresses.
